Protoporphyrin-IX biosynthesis in Acetobacter fabarum

Class: Porphyrin-containing compound metabolism. Proteins placed by automatic annotation (unreviewed entries).

Sub-pathway: 5-aminolevulinate from glycine
Step 1 of 1: 5-aminolevulinate synthase (EC 2.3.1.37). Genes: B8X00_05855 (A0A269XZJ6)
  succinyl-CoA + glycine + H(+) = 5-aminolevulinate + CO2 + CoA [RHEA:12921]

Sub-pathway: coproporphyrinogen-III from 5-aminolevulinate
Step 1 of 4: porphobilinogen synthase (EC 4.2.1.24). Genes: B8X00_03545 (A0A269Y082)
  2 5-aminolevulinate = porphobilinogen + 2 H2O + H(+) [RHEA:24064]
Step 2 of 4: hydroxymethylbilane synthase (EC 2.5.1.61). Genes: hemC (B8X00_02070, A0A269Y1S3)
  4 porphobilinogen + H2O = hydroxymethylbilane + 4 NH4(+) [RHEA:13185]
Step 3 of 4: uroporphyrinogen-III synthase (EC 4.2.1.75). Genes: B8X00_02065 (A0A269Y1S9)
  hydroxymethylbilane = uroporphyrinogen III + H2O [RHEA:18965]
Step 4 of 4: uroporphyrinogen decarboxylase (EC 4.1.1.37). Genes: hemE (B8X00_05655, A0A269XZ53)
  uroporphyrinogen III + 4 H(+) = coproporphyrinogen III + 4 CO2 [RHEA:19865]

Sub-pathway: protoporphyrinogen-IX from coproporphyrinogen-III (AdoMet route)
Step 1 of 1: coproporphyrinogen dehydrogenase (EC 1.3.98.3). Genes: B8X00_05190 (A0A269XYX4)
  coproporphyrinogen III + 2 S-adenosyl-L-methionine = protoporphyrinogen IX + 2 5'-deoxyadenosine + 2 L-methionine + 2 CO2 [RHEA:15425]

Sub-pathway: protoporphyrinogen-IX from coproporphyrinogen-III (O2 route)
Step 1 of 1: coproporphyrinogen oxidase (EC 1.3.3.3). Genes: hemF (B8X00_02025, A0A269Y1T2)
  coproporphyrinogen III + O2 + 2 H(+) = protoporphyrinogen IX + 2 CO2 + 2 H2O [RHEA:18257]

Sub-pathway: protoporphyrin-IX from protoporphyrinogen-IX
Step 1 of 1. Genes: B8X00_05645 (A0A269XZ52)
  protoporphyrinogen IX + 3 A = protoporphyrin IX + 3 AH2 [RHEA:62000]
